EMBL GEMs Flavobacterium branchiophilum FL 15: Glycerophospholipid metabolism
Organism: Flavobacterium branchiophilum FL 15
59 reactions and 7 genes.
The model file names no subsystems; reactions are grouped by the subsystem or pathway that their identifiers have in BiGG, VMH, KEGG or MetaCyc, so a group may be only a fragment of its pathway.

- 2-Acyl-sn-glycero-3-phosphoethanolamine (n-C14:1) + ATP + Tetradecenoate (n-C14:1) -> AMP + Phosphatidylethanolamine (ditetradec-7-enoyl, n-C14:1) + Diphosphate in the cytosol. 2-acyl-glycerophospho-ethanolamine acyltransferase (n-C14:1), no gene assigned.
- 2-Acyl-sn-glycero-3-phosphoglycerol (n-C14:1) + ATP + Tetradecenoate (n-C14:1) -> AMP + Phosphatidylglycerol (ditetradec-7-enoyl, n-C14:1) + Diphosphate in the cytosol. 2-acyl-glycerophospho-glycerol acyltransferase (n-C14:1), no gene assigned.
- 2-hexadec-9-enoyl-sn-glycerol 3-phosphate + H2O -> Glycerol 3-phosphate + 2 H+ + Hexadecenoate (n-C16:1) in the cytosol. Lysophospholipase L2 (2-acylglycerophosphotidate, n-C16:1), no gene assigned.
- Dodecanoyl-ACP (n-C12:0ACP) + Glycerol 3-phosphate -> 1-dodecanoyl-sn-glycerol 3-phosphate + Acyl carrier protein in the cytosol. Glycerol-3-phosphate acyltransferase (C12:0) (EC 2.3.1.15), no gene assigned.
- 1-dodecanoyl-sn-glycerol 3-phosphate + Dodecanoyl-ACP (n-C12:0ACP) -> Acyl carrier protein + 1,2-didodecanoyl-sn-glycerol 3-phosphate in the cytosol. 1-tetradecanoyl-sn-glycerol 3-phosphate O-acyltransferase (n-C12:0) (EC 2.3.1.51), encoded by WP_014082652.1.
- CTP + H+ + 1,2-didodecanoyl-sn-glycerol 3-phosphate -> CDP-1,2-didodecanoylglycerol + Diphosphate in the cytosol. CDP-diacylglycerol synthetase (n-C12:0) (EC 2.7.7.41), encoded by WP_014084288.1 or WP_014085139.1.
- CDP-1,2-didodecanoylglycerol + Glycerol 3-phosphate -> CMP + H+ + Phosphatidylglycerophosphate (didodecanoyl, n-C12:0) in the cytosol. Phosphatidylglycerol synthase (n-C12:0) (EC 2.7.8.5), no gene assigned.
- Glycerol 3-phosphate + Myristoyl-ACP (n-C14:0ACP) -> 1-tetradecanoyl-sn-glycerol 3-phosphate + Acyl carrier protein in the cytosol. Glycerol-3-phosphate acyltransferase (C14:0) (EC 2.3.1.15), no gene assigned.
- 1-tetradecanoyl-sn-glycerol 3-phosphate + Myristoyl-ACP (n-C14:0ACP) -> Acyl carrier protein + 1,2-ditetradecanoyl-sn-glycerol 3-phosphate in the cytosol. 1-tetradecanoyl-sn-glycerol 3-phosphate O-acyltransferase (n-C14:0) (EC 2.3.1.51), encoded by WP_014082652.1.
- CTP + H+ + 1,2-ditetradecanoyl-sn-glycerol 3-phosphate -> CDP-1,2-ditetradecanoylglycerol + Diphosphate in the cytosol. CDP-diacylglycerol synthetase (n-C14:0) (EC 2.7.7.41), encoded by WP_014084288.1 or WP_014085139.1.
- CDP-1,2-ditetradecanoylglycerol + L-Serine -> CMP + H+ + Phosphatidylserine (ditetradecanoyl, n-C14:0) in the cytosol. Phosphatidylserine syntase (n-C14:0), no gene assigned.
- H+ + Phosphatidylserine (ditetradecanoyl, n-C14:0) -> CO2 + Phosphatidylethanolamine (ditetradecanoyl, n-C14:0) in the cytosol. Phosphatidylserine decarboxylase (n-C14:0), encoded by WP_014084088.1.
- Glycerol 3-phosphate + Palmitoyl-ACP (n-C16:0ACP) -> 1-hexadecanoyl-sn-glycerol 3-phosphate + Acyl carrier protein in the cytosol. Glycerol-3-phosphate acyltransferase (C16:0) (EC 2.3.1.15), no gene assigned.
- 1-hexadecanoyl-sn-glycerol 3-phosphate + Palmitoyl-ACP (n-C16:0ACP) -> Acyl carrier protein + 1,2-dihexadecanoyl-sn-glycerol 3-phosphate in the cytosol. 1-hexadecanoyl-sn-glycerol 3-phosphate O-acyltransferase (n-C16:0) (EC 2.3.1.51), encoded by WP_014082652.1 or WP_014082907.1.
- CTP + H+ + 1,2-dihexadecanoyl-sn-glycerol 3-phosphate -> CDP-1,2-dihexadecanoylglycerol + Diphosphate in the cytosol. CDP-diacylglycerol synthetase (n-C16:0) (EC 2.7.7.41), encoded by WP_014084288.1 or WP_014085139.1.
- CDP-1,2-dihexadecanoylglycerol + H2O -> CMP + 2 H+ + 1,2-dihexadecanoyl-sn-glycerol 3-phosphate in the cytosol. CDP-Diacylglycerol pyrophostatase (n-C16:0) (EC 3.6.1.26), no gene assigned.
- CDP-1,2-dihexadecanoylglycerol + L-Serine -> CMP + H+ + Phosphatidylserine (dihexadecanoyl, n-C16:0) in the cytosol. Phosphatidylserine syntase (n-C16:0) (EC 2.7.8.8), no gene assigned.
- H+ + Phosphatidylserine (dihexadecanoyl, n-C16:0) -> CO2 + Phosphatidylethanolamine (dihexadecanoyl, n-C16:0) in the cytosol. Phosphatidylserine decarboxylase (n-C16:0) (EC 4.1.1.65), encoded by WP_014084088.1.
- Glycerol 3-phosphate + Cis-hexadec-9-enoyl-[acyl-carrier protein] (n-C16:1) -> 1-hexadec-9-enoyl-sn-glycerol 3-phosphate + Acyl carrier protein in the cytosol. Glycerol-3-phosphate acyltransferase (C16:1) (EC 2.3.1.15), no gene assigned.
- 1-hexadec-9-enoyl-sn-glycerol 3-phosphate + Cis-hexadec-9-enoyl-[acyl-carrier protein] (n-C16:1) -> Acyl carrier protein + 1,2-dihexadec-9-enoyl-sn-glycerol 3-phosphate in the cytosol. 1-hexadec-7-enoyl-sn-glycerol 3-phosphate O-acyltransferase (n-C16:1) (EC 2.3.1.51), encoded by WP_014082652.1.
- CTP + H+ + 1,2-dihexadec-9-enoyl-sn-glycerol 3-phosphate -> CDP-1,2-dihexadec-9-enoylglycerol + Diphosphate in the cytosol. CDP-diacylglycerol synthetase (n-C16:1) (EC 2.7.7.41), encoded by WP_014084288.1 or WP_014085139.1.
- CDP-1,2-dihexadec-9-enoylglycerol + L-Serine -> CMP + H+ + Phosphatidylserine (dihexadec-9-enoyl, n-C16:1) in the cytosol. Phosphatidylserine syntase (n-C16:1) (EC 2.7.8.8), no gene assigned.
- H+ + Phosphatidylserine (dihexadec-9-enoyl, n-C16:1) -> CO2 + Phosphatidylethanolamine (dihexadec-9enoyl, n-C16:1) in the cytosol. Phosphatidylserine decarboxylase (n-C16:1) (EC 4.1.1.65), encoded by WP_014084088.1.
- Glycerol 3-phosphate + Octadecanoyl-ACP (n-C18:0ACP) -> 1-octadecanoyl-sn-glycerol 3-phosphate + Acyl carrier protein in the cytosol. Glycerol-3-phosphate acyltransferase (C18:0) (EC 2.3.1.15), no gene assigned.
- 1-octadecanoyl-sn-glycerol 3-phosphate + Octadecanoyl-ACP (n-C18:0ACP) -> Acyl carrier protein + 1,2-dioctadecanoyl-sn-glycerol 3-phosphate in the cytosol. 1-octadecanoyl-sn-glycerol 3-phosphate O-acyltransferase (n-C18:0) (EC 2.3.1.51), encoded by WP_014082652.1.
- CTP + H+ + 1,2-dioctadecanoyl-sn-glycerol 3-phosphate -> CDP-1,2-dioctadecanoylglycerol + Diphosphate in the cytosol. CDP-diacylglycerol synthetase (n-C18:0) (EC 2.7.7.41), encoded by WP_014084288.1 or WP_014085139.1.
- CDP-1,2-dioctadecanoylglycerol + L-Serine -> CMP + H+ + Phosphatidylserine (dioctadecanoyl, n-C18:0) in the cytosol. Phosphatidylserine syntase (n-C18:0) (EC 2.7.8.8), no gene assigned.
- H+ + Phosphatidylserine (dioctadecanoyl, n-C18:0) -> CO2 + Phosphatidylethanolamine (dioctadecanoyl, n-C18:0) in the cytosol. Phosphatidylserine decarboxylase (n-C18:0) (EC 4.1.1.65), encoded by WP_014084088.1.
- Glycerol 3-phosphate + Cis-octadec-11-enoyl-[acyl-carrier protein] (n-C18:1) -> 1-octadec-11-enoyl-sn-glycerol 3-phosphate + Acyl carrier protein in the cytosol. Glycerol-3-phosphate acyltransferase (C18:1) (EC 2.3.1.15), no gene assigned.
- 1-octadec-11-enoyl-sn-glycerol 3-phosphate + Cis-octadec-11-enoyl-[acyl-carrier protein] (n-C18:1) -> Acyl carrier protein + 1,2-dioctadec-11-enoyl-sn-glycerol 3-phosphate in the cytosol. 1-octadec-7-enoyl-sn-glycerol 3-phosphate O-acyltransferase (n-C18:1) (EC 2.3.1.51), encoded by WP_014082652.1.
- Glycerol 3-phosphate + NAD+ <-> Dihydroxyacetone phosphate + H+ + NADH in the cytosol. Glycerol-3-phosphate dehydrogenase (NAD) (EC 1.1.1.94), encoded by WP_044032637.1.
- 2-Acyl-sn-glycero-3-phosphoethanolamine (n-C16:1) + H2O -> Sn-Glycero-3-phosphoethanolamine + H+ + Hexadecenoate (n-C16:1) in the cytosol. Lysophospholipase L2 (2-acylglycerophosphoethanolamine, n-C16:1), no gene assigned.
- Sn-Glycero-3-phosphoethanolamine + H2O -> Ethanolamine + Glycerol 3-phosphate + H+ in the cytosol. Glycerophosphodiester phosphodiesterase (Glycerophosphoethanolamine) (EC 3.1.4.46), encoded by WP_014084713.1.
- 2-Acyl-sn-glycero-3-phosphoglycerol (n-C12:0) + H2O -> Dodecanoate (n-C12:0) + Glycerophosphoglycerol + H+ in the cytosol. Lysophospholipase L2 (2-acylglycerophosphoglycerol, n-C12:0), no gene assigned.
- 2-Acyl-sn-glycero-3-phosphoethanolamine (n-C12:0) + ATP + Dodecanoate (n-C12:0) -> AMP + Phosphatidylethanolamine (didodecanoyl, n-C12:0) + Diphosphate in the cytosol. 2-acyl-glycerophospho-ethanolamine acyltransferase (n-C12:0), no gene assigned.
- 2-Acyl-sn-glycero-3-phosphoglycerol (n-C12:0) + ATP + Dodecanoate (n-C12:0) -> AMP + Phosphatidylglycerol (didodecanoyl, n-C12:0) + Diphosphate in the cytosol. 2-acyl-glycerophospho-glycerol acyltransferase (n-C12:0), no gene assigned.
- Glycerophosphoglycerol + H2O -> Glycerol + Glycerol 3-phosphate + H+ in the cytosol. Glycerophosphodiester phosphodiesterase (Glycerophosphoglycerol) (EC 3.1.4.46), encoded by WP_014084713.1.
- H2O + Phosphatidylglycerophosphate (didodecanoyl, n-C12:0) -> Phosphatidylglycerol (didodecanoyl, n-C12:0) + Phosphate in the periplasm. Phosphatidylglycerol phosphate phosphatase (periplasm, n-C14:0) (EC 3.1.3.27), no gene assigned.
- H2O + Phosphatidylglycerol (didodecanoyl, n-C12:0) -> 2-Acyl-sn-glycero-3-phosphoglycerol (n-C12:0) + Dodecanoate (n-C12:0) + H+ in the periplasm. Phospholipase A1 (phosphatidylglycerol, n-C12:0) (periplasm), no gene assigned.
- H2O + 1,2-dihexadec-9-enoyl-sn-glycerol 3-phosphate -> 2-hexadec-9-enoyl-sn-glycerol 3-phosphate + Hexadecenoate (n-C16:1) in the periplasm. Phospholipase A1 (phosphatidate, n-C16:1) (periplasm), no gene assigned.
- H2O + Phosphatidylethanolamine (didodecanoyl, n-C12:0) -> 2-Acyl-sn-glycero-3-phosphoethanolamine (n-C12:0) + Dodecanoate (n-C12:0) + H+ in the periplasm. Phospholipase A1 (phosphatidylethanolamine, n-C12:0) (periplasm), no gene assigned.
- H2O + Phosphatidylethanolamine (ditetradec-7-enoyl, n-C14:1) -> 2-Acyl-sn-glycero-3-phosphoethanolamine (n-C14:1) + H+ + Tetradecenoate (n-C14:1) in the periplasm. Phospholipase A1 (phosphatidylethanolamine, n-C14:1) (periplasm), no gene assigned.
- H2O + Phosphatidylethanolamine (dihexadec-9enoyl, n-C16:1) -> 2-Acyl-sn-glycero-3-phosphoethanolamine (n-C16:1) + H+ + Hexadecenoate (n-C16:1) in the periplasm. Phospholipase A1 (phosphatidylethanolamine, n-C16:1) (periplasm), no gene assigned.
- H2O + Phosphatidylglycerol (ditetradec-7-enoyl, n-C14:1) -> 2-Acyl-sn-glycero-3-phosphoglycerol (n-C14:1) + H+ + Tetradecenoate (n-C14:1) in the periplasm. Phospholipase A1 (phosphatidylglycerol, n-C14:1) (periplasm), no gene assigned.
- H2O + 1,2-ditetradecanoyl-sn-glycerol 3-phosphate -> 1-tetradecanoyl-sn-glycerol 3-phosphate + H+ + Tetradecanoate (n-C14:0) in the periplasm. Phospholipase A2 (phosphatidate, n-C14:0) (periplasm) (EC 3.1.1.4), no gene assigned.
- 1-tetradecanoyl-sn-glycerol 3-phosphate + H2O -> Glycerol 3-phosphate + H+ + Tetradecanoate (n-C14:0) in the periplasm. Lysophospholipase L1 (2-acylglycerophosphotidate, n-C14:0) (periplasm) (EC 3.1.1.5), no gene assigned.
- H2O + 1,2-dihexadecanoyl-sn-glycerol 3-phosphate -> 1-hexadecanoyl-sn-glycerol 3-phosphate + H+ + Hexadecanoate (n-C16:0) in the periplasm. Phospholipase A2 (phosphatidate, n-C16:0) (periplasm) (EC 3.1.1.4), no gene assigned.
- 1-hexadecanoyl-sn-glycerol 3-phosphate + H2O -> Glycerol 3-phosphate + H+ + Hexadecanoate (n-C16:0) in the periplasm. Lysophospholipase L1 (2-acylglycerophosphotidate, n-C16:0) (periplasm) (EC 3.1.1.5), no gene assigned.
- H2O + 1,2-dioctadec-11-enoyl-sn-glycerol 3-phosphate -> 1-octadec-11-enoyl-sn-glycerol 3-phosphate + H+ + Octadecenoate (n-C18:1) in the periplasm. Phospholipase A2 (phosphatidate, n-C18:1) (periplasm), no gene assigned.
- 1-octadec-11-enoyl-sn-glycerol 3-phosphate + H2O -> Glycerol 3-phosphate + H+ + Octadecenoate (n-C18:1) in the periplasm. Lysophospholipase L1 (2-acylglycerophosphotidate, n-C18:1) (periplasm), no gene assigned.
- H2O + Phosphatidylethanolamine (ditetradecanoyl, n-C14:0) -> 1-Acyl-sn-glycero-3-phosphoethanolamine (n-C14:0) + H+ + Tetradecanoate (n-C14:0) in the periplasm. Phospholipase A2 (phosphatidylethanolamine, n-C14:0) (periplasm), no gene assigned.
- 1-Acyl-sn-glycero-3-phosphoethanolamine (n-C14:0) + H2O -> Sn-Glycero-3-phosphoethanolamine + H+ + Tetradecanoate (n-C14:0) in the periplasm. Lysophospholipase L1 (2-acylglycerophosphoethanolamine, n-C14:0) (periplasm), no gene assigned.
- H2O + Phosphatidylethanolamine (dihexadecanoyl, n-C16:0) -> 1-Acyl-sn-glycero-3-phosphoethanolamine (n-C16:0) + H+ + Hexadecanoate (n-C16:0) in the periplasm. Phospholipase A2 (phosphatidylethanolamine, n-C16:0) (periplasm), no gene assigned.
- 1-Acyl-sn-glycero-3-phosphoethanolamine (n-C16:0) + H2O -> Sn-Glycero-3-phosphoethanolamine + H+ + Hexadecanoate (n-C16:0) in the periplasm. Lysophospholipase L1 (2-acylglycerophosphoethanolamine, n-C16:0) (periplasm), no gene assigned.
- H2O + Phosphatidylethanolamine (dioctadecanoyl, n-C18:0) -> 1-Acyl-sn-glycero-3-phosphoethanolamine (n-C18:0) + H+ + Octadecanoate (n-C18:0) in the periplasm. Phospholipase A2 (phosphatidylethanolamine, n-C18:0) (periplasm), no gene assigned.
- 1-Acyl-sn-glycero-3-phosphoethanolamine (n-C18:0) + H2O -> Sn-Glycero-3-phosphoethanolamine + H+ + Octadecanoate (n-C18:0) in the periplasm. Lysophospholipase L1 (2-acylglycerophosphoethanolamine, n-C18:0) (periplasm), no gene assigned.
- 5 H+ + 3 NADH + Sulfite -> 3 H2O + Hydrogen sulfide + 3 NAD+ in the cytosol. Sulfite reductase, no gene assigned.
- CDP-1,2-ditetradec-7-enoylglycerol + H2O -> CMP + 2 H+ + 1,2-ditetradec-7-enoyl-sn-glycerol 3-phosphate in the cytosol. CDP-Diacylglycerol pyrophostatase (n-C14:1) (EC 3.6.1.26), no gene assigned.
- CTP + H+ + 1,2-ditetradec-7-enoyl-sn-glycerol 3-phosphate -> CDP-1,2-ditetradec-7-enoylglycerol + Diphosphate in the cytosol. CDP-diacylglycerol synthetase (n-C14:1) (EC 2.7.7.41), encoded by WP_014085139.1.

Genes: WP_014082652.1, WP_014082907.1, WP_014084288.1, WP_014085139.1, WP_044032637.1, WP_014084713.1, WP_014084088.1